Glyoxylate Metabolism in Vibrio natriegens NBRC 15636 = ATCC 14048 = DSM 759
Subsystem of modelc (27410/27410-group-assigment-12), a genome-scale metabolic model of Vibrio natriegens NBRC 15636 = ATCC 14048 = DSM 759. It holds 3 reactions and 3 genes.
The model file names no subsystems; reactions are grouped by the subsystem or pathway that their identifiers have in BiGG, VMH, KEGG or MetaCyc, so a group may be only a fragment of its pathway.

reaction | equation | compartment | EC | gene rule | PMID
GLYCK: Glycerate kinase | ATP + (R)-Glycerate → 3-Phospho-D-glycerate + ADP + H+ | cytosol | 2.7.1.31 | WP_020333929.1 or WP_020335104.1 | -
GLYCLTDx: Glycolate dehydrogenase (NAD) | Glyoxylate + H+ + NADH → Glycolate + NAD+ | cytosol | 1.1.1.79 | WP_020334702.1 | -
GLYCLTDy: Glycolate dehydrogenase (NADP) | Glyoxylate + H+ + NADPH → Glycolate + NADP+ | cytosol | 1.1.1.79 | WP_020334702.1 | -